A KEGG organism pathway
Organism: Xiphophorus hellerii (green swordtail) (Eukaryotes > Animals > Fishes > other Teleostei)
The steps and any description are KEGG's general ones. This genome's genes are matched to them by orthology.

[Reaction sequence 1 (genes listed for only part of it)]
(1) D-Glucose 1-phosphate => UDP-glucose. UTP + D-Glucose 1-phosphate <=> Diphosphate + UDP-glucose (R00289, EC 2.7.7.9). Catalysed by UTP--glucose-1-phosphate uridylyltransferase: ugp2b (116713155), 116719752.
(2) UDP-glucose => Amylose. UDP-glucose + Amylose <=> UDP + Amylose (R00292, EC 2.4.1.11). Catalysed by glycogen synthase: gys1 (116735648), gys2 (116736367); glycogenin: gyg1a (116708663), gyg1b (116711777), 116715822, 116716064.
(3) From the substrate of step 1: D-Glucose 1-phosphate => ADP-glucose. Reaction R00948. No gene is listed for this step.
(4) ADP-glucose => Amylose. Reaction R02421. No gene is listed for this step.
(5) Amylose <=> Starch (R02110, EC 2.4.1.18). Catalysed by 1,4-alpha-glucan branching enzyme: gbe1b (116707809).

[Reaction sequence 2]
(1) Starch => D-Glucose 1-phosphate. Starch + Orthophosphate <=> Amylose + D-Glucose 1-phosphate (R02111, EC 2.4.1.1). Catalysed by glycogen phosphorylase: pygl (116709460), pygma (116728723), 116732761; glycogen debranching enzyme: agla (116721402).
(2) D-Glucose 1-phosphate <=> D-Glucose 6-phosphate (R08639, EC 5.4.2.2). Catalysed by phosphoglucomutase: 116722262, pgm1 (116725699).

[Further reactions]
- D-Glucose => D-Glucose 6-phosphate. ATP + D-Glucose <=> ADP + D-Glucose 6-phosphate (R00299, EC 2.7.1.1, 2.7.1.2). Catalysed by hexokinase: 116718417, 116718418, 116720227, 116727861, hk2 (116729698); glucokinase: gck (116729225).
- D-Glucose 6-phosphate => D-Glucose. D-Glucose 6-phosphate + H2O <=> D-Glucose + Orthophosphate (R00303, EC 3.1.3.9). Catalysed by glucose-6-phosphatase: g6pc2 (116722587), g6pc1a.2 (116727031), 116727032, g6pc3 (116727249).
- alpha,alpha-Trehalose => D-Glucose. alpha,alpha-Trehalose + H2O <=> 2 D-Glucose (R00010, EC 3.2.1.28). Catalysed by alpha,alpha-trehalase: treh (116737484).
- D-Glucose 6-phosphate <=> D-Fructose 6-phosphate (R00771, EC 5.3.1.9). Catalysed by glucose-6-phosphate isomerase: gpib (116719036), gpia (116731710).
- D-Glucose 1-phosphate => alpha-D-Glucose 1,6-bisphosphate. 3-Phospho-D-glyceroyl phosphate + D-Glucose 1-phosphate <=> 3-Phospho-D-glycerate + alpha-D-Glucose 1,6-bisphosphate (R01660, EC 2.7.1.106). Catalysed by glucose-1,6-bisphosphate synthase: pgm2l1 (116737684).
- Cellobiose => D-Glucose. Cellobiose + H2O <=> 2 D-Glucose (R00306, EC 3.2.1.21). Catalysed by beta-glucosidase: gba3 (116732120).
- Cellodextrin => Cellobiose + D-Glucose. Cellodextrin + (n-2) H2O <=> (n-2) D-Glucose + Cellobiose (R02887, EC 3.2.1.21). Catalysed by beta-glucosidase: gba3.
- Starch => D-Glucose. Starch + H2O <=> D-Glucose + Starch (R01790, EC 3.2.1.3). Catalysed by maltase-glucoamylase: si (116708258).
- Starch <=> Dextrin + Maltose (R02112, EC 3.2.1.1). Catalysed by alpha-amylase: 116720889, 116720890.
- Maltose => D-Glucose. Maltose + H2O <=> 2 D-Glucose (R00028, EC 3.2.1.20). Catalysed by maltase-glucoamylase: si; lysosomal alpha-glucosidase: gaa2 (116719702), gaa (116735558); neutral alpha-glucosidase C: ganc (116708425).
- Dextrin => D-Glucose. Dextrin + H2O <=> D-Glucose + Dextrin (R01791, EC 3.2.1.3). Catalysed by maltase-glucoamylase: si.
- Maltodextrin => Maltose. Maltodextrin + H2O <=> Maltose (R11262, EC 3.2.1.1). Catalysed by alpha-amylase: 116720889, 116720890.
- UDP-glucose => D-Glucose 1-phosphate. UDP-glucose + H2O <=> UMP + D-Glucose 1-phosphate (R00287, EC 3.6.1.9). Catalysed by ectonucleotide pyrophosphatase/phosphodiesterase family member 1/3: 116730663, enpp1 (116733846).
- Sucrose => D-Glucose + D-Fructose. Sucrose + H2O <=> D-Fructose + D-Glucose (R00801, EC 3.2.1.20). Catalysed by maltase-glucoamylase: si; lysosomal alpha-glucosidase: gaa2, gaa; neutral alpha-glucosidase C: ganc.
- D-Fructose => D-Fructose 6-phosphate. ATP + D-Fructose <=> ADP + D-Fructose 6-phosphate (R00760, EC 2.7.1.1). Catalysed by hexokinase: 116718417, 116718418, 116720227, 116727861, hk2.
- beta-D-Glucoside => D-Glucose. beta-D-Glucoside + H2O <=> D-Glucose + ROH (R03527, EC 3.2.1.21). Catalysed by beta-glucosidase: gba3.

[Other genes on the map]
- pgm2 (116720452): phosphoglucomutase-2 [K15779; EC 5.4.2.2, 5.4.2.7]

[Compounds on the reference map, across all species]
UDP-glucose; D-Glucose; D-Fructose 6-phosphate; Sucrose; D-Glucose 6-phosphate; D-Fructose; D-Glucose 1-phosphate; Cellobiose; Maltose; Isomaltose; Starch; Dextran; GDP-glucose; ADP-glucose; CDP-glucose; beta-D-Glucose 1-phosphate; alpha,alpha'-Trehalose 6-phosphate; Amylose; Dextrin; Cellulose; beta-D-Glucoside; 1,3-beta-D-Glucan; Cyclomaltodextrin; alpha,alpha-Trehalose; alpha-D-Glucose 1,6-bisphosphate; Levanbiose; Cellodextrin; Maltodextrin; Sucrose 6'-phosphate; Maltose 6'-phosphate; (2,1-beta-D-Fructosyl)n; 6-Phospho-beta-D-glucosyl-(1,4)-D-glucose; 3-Ketosucrose; Levan; 1-alpha-D-[(1->4)-alpha-D-Glucosyl](n-1)-alpha-D-glucopyranoside; Sucrose 6-phosphate; alpha-Maltose 1-phosphate

The pathway described above: Starch and sucrose metabolism - Xiphophorus hellerii (green swordtail)
KEGG pathway xhe00500
Class: Metabolism > Carbohydrate metabolism

[Modules complete in this genome]
- Glycogen degradation, glycogen => glucose-6P (M00855)
- Glycogen biosynthesis, glucose-1P => glycogen/starch (M00854)

[Related pathways]
- Glycolysis / Gluconeogenesis; Amino sugar and nucleotide sugar metabolism
